# Carbohydrate metabolism > gluconeogenesis > cytosolic fructose-1,6-bisphosphatase

Organism: Davidia involucrata
Source: MapMan bin assignment (PLAZA 5.0)

Genes assigned to this bin (2):
- Dinv24244
- Dinv25853

Identifier: 3.10.3
Parent bin: Carbohydrate metabolism > gluconeogenesis
